# Oxidative phosphorylation - Phaeoacremonium minimum
KEGG pathway tmn00190
Organism: Phaeoacremonium minimum (Eukaryotes > Fungi > Ascomycetes > Sordariomycetes)
Genes are placed on KEGG's reference pathway by orthology. The organism may not use every step.
Class: Metabolism > Energy metabolism

## Reactions
  Succinate + Quinone => Fumarate + Hydroquinone. Quinone + Succinate <=> Hydroquinone + Fumarate (R02164, EC 1.3.5.1). Catalysed by succinate dehydrogenase (ubiquinone) flavoprotein subunit: UCRPA7_2410; succinate dehydrogenase (ubiquinone) iron-sulfur subunit: UCRPA7_7699; succinate dehydrogenase (ubiquinone) cytochrome b560 subunit: UCRPA7_3561; succinate dehydrogenase (ubiquinone) membrane anchor subunit: UCRPA7_6158.
  Ubiquinone + NADH + H+ => Ubiquinol + NAD+. Ubiquinone + NADH + H+ + 4 H+ <=> Ubiquinol + NAD+ + 4 H+ (R11945, EC 7.1.1.2). Catalysed by NADH dehydrogenase (ubiquinone) Fe-S protein 1: UCRPA7_195; NADH dehydrogenase (ubiquinone) Fe-S protein 2: UCRPA7_1236; NADH dehydrogenase (ubiquinone) Fe-S protein 3: UCRPA7_4625; NADH dehydrogenase (ubiquinone) Fe-S protein 7: UCRPA7_4161; NADH dehydrogenase (ubiquinone) Fe-S protein 8: UCRPA7_1319; NADH dehydrogenase (ubiquinone) flavoprotein 1: UCRPA7_1053; NADH dehydrogenase (ubiquinone) flavoprotein 2: UCRPA7_5175.
  Ubiquinone + Succinate <=> Ubiquinol + Fumarate (R13223, EC 1.3.5.1). Catalysed by succinate dehydrogenase (ubiquinone) flavoprotein subunit: UCRPA7_2410; succinate dehydrogenase (ubiquinone) iron-sulfur subunit: UCRPA7_7699.

## Other genes on the map
  UCRPA7_586: putative nadh-ubiquinone oxidoreductase 18 kda protein [K03937]
  UCRPA7_2805: putative nadh-ubiquinone oxidoreductase kda subunit protein [K03946]
  UCRPA7_7928: putative nadh-ubiquinone oxidoreductase kda subunit protein [K03949]
  UCRPA7_4842: putative nadh-ubiquinone oxidoreductase kda subunit protein [K03952]
  UCRPA7_1908: putative nadh-ubiquinone oxidoreductase 40 kda subunit protein [K03953]
  UCRPA7_1318: putative acyl carrier protein [K03955]
  UCRPA7_1327: putative nadh:ubiquinone oxidoreductase 14kd subunit protein [K11353]
  UCRPA7_294: putative nadh-ubiquinone oxidoreductase b18 subunit protein [K03963]
  UCRPA7_2171: putative nadh:ubiquinone oxidoreductase subunit protein [K03964]
  UCRPA7_1964: putative lyr family protein [K03965]
  UCRPA7_1716: putative external nadh-ubiquinone oxidoreductase mitochondrial precursor protein [K03885; EC 1.6.5.9]
  UCRPA7_590: putative mitochondrial nadh dehydrogenase protein [K03885; EC 1.6.5.9]
  UCRPA7_3404: putative cytochrome b-c1 complex subunit rieske protein [K00411; EC 7.1.1.8]
  UCRPA7_7660: putative cytochrome c1 protein [K00413]
  UCRPA7_8262: putative cytochrome b-c1 complex subunit 2 protein [K00415]
  UCRPA7_4664: putative ubiquionol cytochrome c reductase hinge protein [K00416]
  UCRPA7_2586: putative ubiquinol-cytochrome c reductase complex 14 kda protein [K00417]
  UCRPA7_7467: putative ubiquinol-cytochrome-c oxidoreductase complex iii subunit 11kd protein of the family protein [K00418]
  UCRPA7_2146: putative protoheme ix farnesyltransferase protein [K02257; EC 2.5.1.141]
  UCRPA7_3498: putative protoheme ix farnesyltransferase protein [K02257; EC 2.5.1.141]
  UCRPA7_162: putative cytochrome c oxidase subunit v protein [K02263]
  UCRPA7_5834: putative cytochrome c oxidase polypeptide vi protein [K02264]
  UCRPA7_1610: putative cytochrome c oxidase polypeptide iv protein [K02265]
  UCRPA7_3159: putative cytochrome c oxidase subunit protein [K02266]
  UCRPA7_4117: putative cytochrome c oxidase polypeptide vib protein [K02267]
  UCRPA7_7487: hypothetical protein [K02258]
  UCRPA7_4609: putative cytochrome c oxidase assembly protein [K02259; EC 1.17.99.9]
  UCRPA7_5107: putative cytochrome c protein [K08738]
  UCRPA7_2739: putative atp synthase subunit alpha protein [K02132]
  UCRPA7_167: putative atp synthase subunit beta protein [K02133; EC 7.1.2.2]
  UCRPA7_6527: putative atp synthase gamma chain protein [K02136]
  UCRPA7_65: putative atp synthase delta mitochondrial precursor protein [K02134]
  UCRPA7_8263: putative mitochondrial atp synthase epsilon chain domain-containing protein [K02135]
  UCRPA7_199: putative atp synthase subunit 5 protein [K02137]
  UCRPA7_6729: putative atp synthase subunit 4 protein [K02127]
  UCRPA7_2477: putative atp synthase subunit 9 protein [K02128]
  UCRPA7_5402: putative atp synthase d mitochondrial protein [K02138]
  UCRPA7_7191: putative mitochondrial f0 subunit e protein [K01549]
  UCRPA7_585: putative mitochondrial f1f0 atp synthase subunit f protein [K02139]
  UCRPA7_5922: putative atp synthase subunit g protein [K02140]
  UCRPA7_7693: putative atp synthase h chain protein [K02141]
  UCRPA7_4950: putative vacuolar atp synthase catalytic subunit a protein [K02145; EC 7.1.2.2]
  UCRPA7_5133: putative vacuolar atp synthase subunit b protein [K02147]
  UCRPA7_7582: putative vacuolar atp synthase subunit c 1 protein [K02148]
  UCRPA7_5419: putative vacuolar atp synthase subunit e protein [K02150]
  UCRPA7_6870: putative vacuolar atp synthase subunit f protein [K02151]
  UCRPA7_5966: putative vacuolar atpase protein [K02152]
  UCRPA7_6707: putative vacuolar atp synthase subunit h protein [K02144]
  UCRPA7_8242: putative vacuolar atp synthase 98 kda subunit protein [K02154]
  UCRPA7_1699: putative vacuolar atp synthase 16 kda proteolipid subunit protein [K02155]
  UCRPA7_3453: putative vacuolar atp synthase 16 kda proteolipid subunit protein [K02155]
  UCRPA7_4870: putative vacuolar atp synthase 16 kda proteolipid subunit 2 protein [K02155]
  UCRPA7_3007: putative vacuolar atp synthase subunit c protein [K03661]
  UCRPA7_1046: putative vacuolar atp synthase subunit d protein [K02146]
  UCRPA7_4449: putative plasma membrane atpase protein [K01535; EC 7.1.2.1]
  UCRPA7_6451: putative plasma membrane h+-atpase pma1 protein [K01535; EC 7.1.2.1]
  UCRPA7_2564: putative inorganic pyrophosphatase protein [K01507; EC 3.6.1.1]

## Modules complete in this genome
  Succinate dehydrogenase (ubiquinone) (M00148)
